A KEGG organism pathway
Organism: Rhagoletis zephyria (snowberry fruit fly) (Eukaryotes > Animals > Insects > Diptera)
Projected from a reference pathway through KEGG orthologs, so not all of it need apply to this organism.

Interactions and regulation (reference wiring, genes placed by orthology):
  Key: -> activation, -| inhibition, => induced expression, =| repressed expression, --- binding, -+- dissociation, ..> indirect effect, -/- lost interaction, ... state change.
  Rab5/108358561 [RAB5B]/108372420 [RAB5C] --- Pi3K59F/108376953 [PIK3C3]
  the complex of Dhc64C group (Dhc64C, Dlic, 108360959 [DYNC2H], 108363135 [DYNC2H], LOC108363282, 108373775 [DYNC1I], 108380310 [DYNC1LI]) + 108363393 [RAB7A]/108374031 [RAB7A] --- the complex of 108379128 [TUBA] group (108379128 [TUBA], 108379597 [TUBA], 108360326 [TUBA], 108370562 [TUBA], 108370935 [TUBA], 108373315 [TUBA], 108375456 [TUBA]) + betaTub85D group (betaTub85D, LOC108368134, LOC108368135, LOC108372413, LOC108359266, 108354358 [TUBB])
  108379128 [TUBA] group --- betaTub85D group

Genes:
  Syx7 (108369342): syntaxin-7 [K08488]
  108377648: actin-85C-like [K05692]
  108377657: actin-5C-like [K05692]
  108370126: actin-5C-like [K05692]
  108380792: actin-like [K05692]
  108380793: actin, clone 302-like [K05692]
  108373852: actin, clone 302-like [K05692]
  108374588: actin, cytoplasmic A3a [K05692]
  108375831: actin-4-like [K05692]
  108356492: actin-5C-like [K05692]
  Syx18 (108358997): syntaxin-18 isoform X1 [K08492]
  108380101: vesicle-trafficking protein SEC22b-B-like [K08517]
  Sec22 (108374030): vesicle-trafficking protein SEC22b isoform X1 [K08517]
  108358561: ras-related protein Rab-5B-like [K07888]
  Rab5 (108359696): ras-related protein Rab-5B [K07888, K07889]
  108372420: ras-related protein Rab-22A-like [K07889]
  108376953: phosphatidylinositol 3-kinase catalytic subunit type 3-like [K00914; EC 2.7.1.137]
  Pi3K59F (108377788): phosphatidylinositol 3-kinase catalytic subunit type 3 [K00914; EC 2.7.1.137]
  108374843: hepatocyte growth factor-regulated tyrosine kinase substrate-like [K12182]
  Hrs (108359079): hepatocyte growth factor-regulated tyrosine kinase substrate [K12182]
  108370634: V-type proton ATPase catalytic subunit A [K02145; EC 7.1.2.2]
  108370635: V-type proton ATPase catalytic subunit A-like [K02145; EC 7.1.2.2]
  108361273: V-type proton ATPase catalytic subunit A [K02145; EC 7.1.2.2]
  108375617: V-type proton ATPase catalytic subunit A-like [K02145; EC 7.1.2.2]
  108366619: V-type proton ATPase subunit B-like [K02147]
  LOC108373897 (108373897): V-type proton ATPase subunit B [K02147]
  108367172: V-type proton ATPase subunit C-like [K02148]
  108376743: V-type proton ATPase subunit C [K02148]
  Vha36-1 (108372133): V-type proton ATPase subunit D 1 [K02149]
  108382310: V-type proton ATPase subunit D 1-like [K02149]
  108356593: V-type proton ATPase subunit D 1-like [K02149]
  LOC108360300 (108360300): V-type proton ATPase subunit E [K02150]
  LOC108356877 (108356877): V-type proton ATPase subunit E-like [K02150]
  108381551: V-type proton ATPase subunit F-like [K02151]
  108363170: V-type proton ATPase subunit F 1 [K02151]
  108375497: V-type proton ATPase subunit F-like [K02151]
  108370982: V-type proton ATPase subunit G-like [K02152]
  Vha13 (108364379): V-type proton ATPase subunit G [K02152]
  108364759: V-type proton ATPase subunit G-like [K02152]
  VhaM9.7-a (108371875): V-type proton ATPase subunit e [K02153]
  VhaM9.7-b (108382123): V-type proton ATPase subunit e [K02153]
  108376327: LOW QUALITY PROTEIN: V-type proton ATPase 116 kDa subunit a-like [K02154]
  108373240: V-type proton ATPase 116 kDa subunit a-like isoform X1 [K02154]
  108373348: V-type proton ATPase 116 kDa subunit a-like isoform X1 [K02154]
  108373349: V-type proton ATPase 116 kDa subunit a-like [K02154]
  108373350: V-type proton ATPase 116 kDa subunit a-like isoform X1 [K02154]
  108373384: V-type proton ATPase 116 kDa subunit a-like [K02154]
  108355542: V-type proton ATPase 116 kDa subunit a-like [K02154]
  108364002: V-type proton ATPase subunit d 1 [K02146]
  108375738: V-type proton ATPase subunit d 1-like [K02146]
  VhaSFD (108361964): V-type proton ATPase subunit H isoform X1 [K02144]
  108381088: V-type proton ATPase subunit H-like [K02144]
  108381322: V-type proton ATPase 16 kDa proteolipid subunit-like [K02155]
  108381754: V-type proton ATPase 16 kDa proteolipid subunit-like [K02155]
  Vha16-1 (108362727): V-type proton ATPase 16 kDa proteolipid subunit [K02155]
  LOC108370936 (108370936): LOW QUALITY PROTEIN: V-type proton ATPase 21 kDa proteolipid subunit-like [K03661]
  VhaAC45 (108373930): uncharacterized protein LOC108373930 [K03662]
  108363393: ras-related protein Rab-7a [K07897; EC 3.6.5.2]
  108374031: ras-related protein Rab-7a-like [K07897; EC 3.6.5.2]
  Dhc64C (108369130): dynein heavy chain, cytoplasmic [K10413]
  108360959: cytoplasmic dynein 2 heavy chain 1-like [K10414]
  108363135: cytoplasmic dynein 2 heavy chain 1-like [K10414]
  LOC108363282 (108363282): cytoplasmic dynein 1 intermediate chain [K10415]
  108373775: cytoplasmic dynein 1 intermediate chain 2-like [K10415]
  108380310: cytoplasmic dynein 1 light intermediate chain 2-like [K10416]
  Dlic (108372349): cytoplasmic dynein 1 light intermediate chain 1 isoform X1 [K10416]
  108379128: tubulin alpha-8 chain-like [K07374]
  108379597: tubulin alpha chain-like [K07374]
  108360326: tubulin alpha-4 chain-like [K07374]
  108370562: tubulin alpha-4 chain [K07374]
  108370935: tubulin alpha chain [K07374]
  108373315: tubulin alpha-1 chain [K07374]
  108375456: tubulin alpha chain-like [K07374]
  LOC108368134 (108368134): tubulin beta-3 chain [K07375]
  LOC108368135 (108368135): tubulin beta-3 chain [K07375]
  LOC108372413 (108372413): tubulin beta-1 chain-like [K07375]
  betaTub85D (108358735): tubulin beta-2 chain [K07375]
  LOC108359266 (108359266): tubulin beta-1 chain [K07375]
  108354358: tubulin beta chain-like [K07375]
  Lamp1 (108369823): lysosome-associated membrane glycoprotein 1 [K06528]
  fab1 (108371815): putative 1-phosphatidylinositol 3-phosphate 5-kinase [K00921; EC 2.7.1.150]
  108373227: LOW QUALITY PROTEIN: nitric oxide synthase-like [K13240; EC 1.14.13.39]
  108374600: nitric oxide synthase, inducible-like [K13240; EC 1.14.13.39]
  Nos (108355020): nitric oxide synthase [K13240; EC 1.14.13.39]
  108376564: cathepsin L1-like [K01365; EC 3.4.22.15]
  108377300: cathepsin L1-like [K01365; EC 3.4.22.15]
  LOC108377670 (108377670): cathepsin L1-like [K01365; EC 3.4.22.15]
  108378068: cathepsin L1-like [K01365; EC 3.4.22.15]
  108378184: cathepsin L1-like [K01365; EC 3.4.22.15]
  108380854: cathepsin L1-like [K01365; EC 3.4.22.15]
  LOC108371362 (108371362): cathepsin L-like [K01365; EC 3.4.22.15]
  108383038: cathepsin L1-like [K01365; EC 3.4.22.15]
  108375895: cathepsin L1-like [K01365; EC 3.4.22.15]
  108354742: LOW QUALITY PROTEIN: cathepsin L-like [K01365; EC 3.4.22.15]
  108371693: ervatamin-B-like [K01368; EC 3.4.22.27]
  108368462: protein transport protein Sec61 subunit alpha [K10956]
  Sec61beta (108365411): protein transport protein Sec61 subunit beta [K09481]
  108379003: protein transport protein Sec61 subunit gamma [K07342]
  108365432: protein transport protein Sec61 gamma-2 subunit [K07342]
  108356483: protein transport protein Sec61 gamma-2 subunit [K07342]
  108379358: calreticulin-like [K08057]
  108360514: calreticulin [K08057]
  108376764: calnexin [K08054]
  108368234: calnexin-like [K08054]
  108381782: integrin beta-1-A-like [K05719]
  mys (108368010): integrin beta-PS isoform X1 [K05719]
  LOC108377735 (108377735): integrin beta-PS-like isoform X1 [K05719]
  108378834: integrin beta-PS-like [K05719]
  LOC108363619 (108363619): integrin beta-PS-like [K05719]
  LOC108375790 (108375790): integrin beta-PS-like [K05719]
  108372918: cartilage oligomeric matrix protein-like [K04659]
  108355635: cartilage oligomeric matrix protein-like [K04659]
  Mtl (108366526): ras-related C3 botulinum toxin substrate 1 [K04392]
  Rac1 (108376877): ras-related protein Rac1 [K04392]
  108371770: ras-related C3 botulinum toxin substrate 1-like [K04392]
  108383067: ras-related C3 botulinum toxin substrate 1-like [K04392]
  Rac2 (108364912): ras-related protein Rac1 [K04392]
  RhoL (108358981): ras-like GTP-binding protein RhoL [K04392]

This pathway is Phagosome - Rhagoletis zephyria (snowberry fruit fly).
KEGG pathway rze04145
Class: Cellular Processes > Transport and catabolism
